Pathway: Lipoic acid metabolism - Drosophila sechellia
KEGG pathway dse00785
Organism: Drosophila sechellia (Eukaryotes > Animals > Insects > Diptera)
Derived from the reference map by orthology, which does not show that the pathway is active here.
Class: Metabolism > Metabolism of cofactors and vitamins

## Pyruvate oxidation, pyruvate => acetyl-CoA (module M00307, complete in this genome)
Step 1: Pyruvate + Thiamin diphosphate => 2-(alpha-Hydroxyethyl)thiamine diphosphate. Pyruvate + Thiamin diphosphate <=> 2-(alpha-Hydroxyethyl)thiamine diphosphate + CO2 (R00014, EC 1.2.4.1). Catalysed by pyruvate dehydrogenase E1 component subunit alpha: 6612473, Pdha (6612474); pyruvate dehydrogenase E1 component subunit beta: Pdhb (6612652).
Step 2: 2-(alpha-Hydroxyethyl)thiamine diphosphate + Enzyme N6-(lipoyl)lysine <=> [Dihydrolipoyllysine-residue acetyltransferase] S-acetyldihydrolipoyllysine + Thiamin diphosphate (R03270, EC 1.2.4.1). Catalysed by pyruvate dehydrogenase E1 component subunit alpha: 6612473, Pdha; pyruvate dehydrogenase E1 component subunit beta: Pdhb.
Step 3: [Dihydrolipoyllysine-residue acetyltransferase] S-acetyldihydrolipoyllysine => Acetyl-CoA + Enzyme N6-(dihydrolipoyl)lysine. Acetyl-CoA + Enzyme N6-(dihydrolipoyl)lysine <=> CoA + [Dihydrolipoyllysine-residue acetyltransferase] S-acetyldihydrolipoyllysine (R02569, EC 2.3.1.12). Catalysed by pyruvate dehydrogenase E2 component (dihydrolipoyllysine-residue acetyltransferase): muc (6611530).
- Alternative to steps 1-3: Pyruvate => Acetyl-CoA. Pyruvate + CoA + NAD+ <=> Acetyl-CoA + CO2 + NADH + H+ (R00209, EC 1.2.1.104). Catalysed by pyruvate dehydrogenase E1 component subunit alpha: 6612473, Pdha; pyruvate dehydrogenase E1 component subunit beta: Pdhb; dihydrolipoyl dehydrogenase: 6606140; pyruvate dehydrogenase E2 component (dihydrolipoyllysine-residue acetyltransferase): muc.
Step 4: Enzyme N6-(dihydrolipoyl)lysine <=> Enzyme N6-(lipoyl)lysine. Enzyme N6-(dihydrolipoyl)lysine + NAD+ <=> Enzyme N6-(lipoyl)lysine + NADH + H+ (R07618, EC 1.8.1.4). Catalysed by dihydrolipoyl dehydrogenase: 6606140.

## Glycine cleavage system (module M00621, complete in this genome)
Step 1: Glycine + Lipoylprotein <=> [Protein]-S8-aminomethyldihydrolipoyllysine + CO2 (R03425, EC 1.4.4.2). Catalysed by glycine cleavage system P protein (glycine dehydrogenase): 6606970.
Step 2: [Protein]-S8-aminomethyldihydrolipoyllysine + Tetrahydrofolate <=> Dihydrolipoylprotein + 5,10-Methylenetetrahydrofolate + Ammonia (R04125, EC 2.1.2.10). Catalysed by glycine cleavage system T protein (aminomethyltransferase): 6612048.
Step 3: Dihydrolipoylprotein <=> Lipoylprotein. Dihydrolipoylprotein + NAD+ <=> Lipoylprotein + NADH + H+ (R03815, EC 1.8.1.4). Catalysed by dihydrolipoyl dehydrogenase: 6606140.
Step 4: From the substrate of step 2: Glycine + Tetrahydrofolate => Ammonia + 5,10-Methylenetetrahydrofolate. Glycine + Tetrahydrofolate + NAD+ <=> 5,10-Methylenetetrahydrofolate + Ammonia + CO2 + NADH + H+ (R01221, EC 1.4.1.27). Catalysed by glycine cleavage system P protein (glycine dehydrogenase): 6606970; dihydrolipoyl dehydrogenase: 6606140; glycine cleavage system T protein (aminomethyltransferase): 6612048; glycine cleavage system H protein: ppl (6616419).

## Lipoic acid biosynthesis, animals and bacteria, octanoyl-ACP => dihydrolipoyl-H => dihydrolipoyl-E2 (module M00883, complete in this genome)
Step 1: Octanoyl-[acp] => [Glycine cleavage system H]-N6-octanoyl-L-lysine. Octanoyl-[acp] + Glycine cleavage system H <=> [Glycine cleavage system H]-N6-octanoyl-L-lysine + Acyl-carrier protein (R12428, EC 2.3.1.181). Catalysed by lipoyl(octanoyl) transferase 2: Lipt2 (116801772).
Step 2: [Glycine cleavage system H]-N6-octanoyl-L-lysine => Dihydrolipoylprotein. [Glycine cleavage system H]-N6-octanoyl-L-lysine + [Fe-S] cluster scaffold protein carrying a [4Fe-4S]2+ cluster + 2 S-Adenosyl-L-methionine + 2 Reduced [2Fe-2S] ferredoxin + 8 H+ <=> Dihydrolipoylprotein + [Fe-S] cluster scaffold protein + 2 Hydrogen sulfide + 4 Fe2+ + 2 L-Methionine + 2 5'-Deoxyadenosine + 2 Oxidized [2Fe-2S] ferredoxin (R12424, EC 2.8.1.8). Catalysed by lipoyl synthase: Las (6616303).
Step 3: Dihydrolipoylprotein => Enzyme N6-(dihydrolipoyl)lysine. Dihydrolipoylprotein + Lipoyl-carrier protein E2 <=> Glycine cleavage system H + Enzyme N6-(dihydrolipoyl)lysine (R12432, EC 2.3.1.204). Catalysed by lipoyltransferase 1: Lipt1 (6609394).

## Lipoic acid biosynthesis, plants and bacteria, octanoyl-ACP => dihydrolipoyl-E2/H (module M00881, partly present)
Step 1: Octanoyl-[acp] => [Lipoyl-carrier protein E2]-N6-octanoyl-L-lysine. Octanoyl-[acp] + Lipoyl-carrier protein E2 <=> [Lipoyl-carrier protein E2]-N6-octanoyl-L-lysine + Acyl-carrier protein (R12427, EC 2.3.1.181). Catalysed by lipoyltransferase 1: Lipt1.
Step 2: [Lipoyl-carrier protein E2]-N6-octanoyl-L-lysine => Enzyme N6-(dihydrolipoyl)lysine. [Lipoyl-carrier protein E2]-N6-octanoyl-L-lysine + [Fe-S] cluster scaffold protein carrying a [4Fe-4S]2+ cluster + 2 S-Adenosyl-L-methionine + 2 Reduced [2Fe-2S] ferredoxin + 8 H+ <=> Enzyme N6-(dihydrolipoyl)lysine + [Fe-S] cluster scaffold protein + 2 Hydrogen sulfide + 4 Fe2+ + 2 L-Methionine + 2 5'-Deoxyadenosine + 2 Oxidized [2Fe-2S] ferredoxin (R12423, EC 2.8.1.8). Catalysed by lipoyl synthase: Las.
Step 3: From the substrate of step 1: Octanoyl-[acp] => [Glycine cleavage system H]-N6-octanoyl-L-lysine. Reaction R12428 (Lipt2), as in step 1 of module M00883.
Step 4: [Glycine cleavage system H]-N6-octanoyl-L-lysine => Dihydrolipoylprotein. Reaction R12424 (Las), as in step 2 of module M00883.

## Further reactions
- Links Enzyme N6-(dihydrolipoyl)lysine + 2-Methylpropanoyl-CoA and [Dihydrolipoyllysine-residue (2-methylpropanoyl)transferase] S-(2-methylpropanoyl)dihydrolipoyllysine. 2-Methylpropanoyl-CoA + Enzyme N6-(dihydrolipoyl)lysine <=> CoA + [Dihydrolipoyllysine-residue (2-methylpropanoyl)transferase] S-(2-methylpropanoyl)dihydrolipoyllysine (R02662, EC 2.3.1.168). Catalysed by 2-oxoisovalerate dehydrogenase E2 component (dihydrolipoyl transacylase): Dbct (6619592).
- Links Enzyme N6-(dihydrolipoyl)lysine + (S)-2-Methylbutanoyl-CoA and [Dihydrolipoyllysine-residue (2-methylpropanoyl)transferase] S-(2-methylbutanoyl)dihydrolipoyllysine. (S)-2-Methylbutanoyl-CoA + Enzyme N6-(dihydrolipoyl)lysine <=> CoA + [Dihydrolipoyllysine-residue (2-methylpropanoyl)transferase] S-(2-methylbutanoyl)dihydrolipoyllysine (R03174, EC 2.3.1.168). Catalysed by 2-oxoisovalerate dehydrogenase E2 component (dihydrolipoyl transacylase): Dbct.
- Links Enzyme N6-(dihydrolipoyl)lysine + 3-Methylbutanoyl-CoA and [Dihydrolipoyllysine-residue (2-methylpropanoyl)transferase] S-(3-methylbutanoyl)dihydrolipoyllysine. 3-Methylbutanoyl-CoA + Enzyme N6-(dihydrolipoyl)lysine <=> CoA + [Dihydrolipoyllysine-residue (2-methylpropanoyl)transferase] S-(3-methylbutanoyl)dihydrolipoyllysine (R04097, EC 2.3.1.168). Catalysed by 2-oxoisovalerate dehydrogenase E2 component (dihydrolipoyl transacylase): Dbct.
- 2-Oxoglutarate + Thiamin diphosphate => 3-Carboxy-1-hydroxypropyl-ThPP. 2-Oxoglutarate + Thiamin diphosphate <=> 3-Carboxy-1-hydroxypropyl-ThPP + CO2 (R00621, EC 1.2.4.2). Catalysed by 2-oxoglutarate dehydrogenase E1 component: Ogdh (6606038), 6610352.
- 3-Carboxy-1-hydroxypropyl-ThPP + Enzyme N6-(lipoyl)lysine <=> [Dihydrolipoyllysine-residue succinyltransferase] S-succinyldihydrolipoyllysine + Thiamin diphosphate (R03316, EC 1.2.4.2). Catalysed by 2-oxoglutarate dehydrogenase E1 component: Ogdh, 6610352.
- Links Thiamin diphosphate + 3-Methyl-2-oxobutanoic acid and 2-Methyl-1-hydroxypropyl-ThPP. 3-Methyl-2-oxobutanoic acid + Thiamin diphosphate <=> 2-Methyl-1-hydroxypropyl-ThPP + CO2 (R07599, EC 1.2.4.4). Catalysed by 2-oxoisovalerate dehydrogenase E1 component subunit alpha: BckdhA (6607094); 2-oxoisovalerate dehydrogenase E1 component subunit beta: BckdhB (6620766).
- Links 2-Methyl-1-hydroxypropyl-ThPP + Enzyme N6-(lipoyl)lysine and Thiamin diphosphate + [Dihydrolipoyllysine-residue (2-methylpropanoyl)transferase] S-(2-methylpropanoyl)dihydrolipoyllysine. 2-Methyl-1-hydroxypropyl-ThPP + Enzyme N6-(lipoyl)lysine <=> [Dihydrolipoyllysine-residue (2-methylpropanoyl)transferase] S-(2-methylpropanoyl)dihydrolipoyllysine + Thiamin diphosphate (R07600, EC 1.2.4.4). Catalysed by 2-oxoisovalerate dehydrogenase E1 component subunit alpha: BckdhA; 2-oxoisovalerate dehydrogenase E1 component subunit beta: BckdhB.
- Links Thiamin diphosphate + 4-Methyl-2-oxopentanoate and 3-Methyl-1-hydroxybutyl-ThPP. 4-Methyl-2-oxopentanoate + Thiamin diphosphate <=> 3-Methyl-1-hydroxybutyl-ThPP + CO2 (R07601, EC 1.2.4.4). Catalysed by 2-oxoisovalerate dehydrogenase E1 component subunit alpha: BckdhA; 2-oxoisovalerate dehydrogenase E1 component subunit beta: BckdhB.
- Links 3-Methyl-1-hydroxybutyl-ThPP + Enzyme N6-(lipoyl)lysine and Thiamin diphosphate + [Dihydrolipoyllysine-residue (2-methylpropanoyl)transferase] S-(3-methylbutanoyl)dihydrolipoyllysine. 3-Methyl-1-hydroxybutyl-ThPP + Enzyme N6-(lipoyl)lysine <=> [Dihydrolipoyllysine-residue (2-methylpropanoyl)transferase] S-(3-methylbutanoyl)dihydrolipoyllysine + Thiamin diphosphate (R07602, EC 1.2.4.4). Catalysed by 2-oxoisovalerate dehydrogenase E1 component subunit alpha: BckdhA; 2-oxoisovalerate dehydrogenase E1 component subunit beta: BckdhB.
- Links Thiamin diphosphate + (S)-3-Methyl-2-oxopentanoic acid and 2-Methyl-1-hydroxybutyl-ThPP. (S)-3-Methyl-2-oxopentanoic acid + Thiamin diphosphate <=> 2-Methyl-1-hydroxybutyl-ThPP + CO2 (R07603, EC 1.2.4.4). Catalysed by 2-oxoisovalerate dehydrogenase E1 component subunit alpha: BckdhA; 2-oxoisovalerate dehydrogenase E1 component subunit beta: BckdhB.
- Links 2-Methyl-1-hydroxybutyl-ThPP + Enzyme N6-(lipoyl)lysine and Thiamin diphosphate + [Dihydrolipoyllysine-residue (2-methylpropanoyl)transferase] S-(2-methylbutanoyl)dihydrolipoyllysine. 2-Methyl-1-hydroxybutyl-ThPP + Enzyme N6-(lipoyl)lysine <=> [Dihydrolipoyllysine-residue (2-methylpropanoyl)transferase] S-(2-methylbutanoyl)dihydrolipoyllysine + Thiamin diphosphate (R07604, EC 1.2.4.4). Catalysed by 2-oxoisovalerate dehydrogenase E1 component subunit alpha: BckdhA; 2-oxoisovalerate dehydrogenase E1 component subunit beta: BckdhB.
- Thiamin diphosphate + 2-Oxoadipate => 4-Carboxy-1-hydroxybutyryl-ThPP. 2-Oxoadipate + Thiamin diphosphate <=> 4-Carboxy-1-hydroxybutyryl-ThPP + CO2 (R13166, EC 1.2.4.-). Catalysed by 2-oxoadipate dehydrogenase E1 component: 6612954.
- 4-Carboxy-1-hydroxybutyryl-ThPP + Enzyme N6-(lipoyl)lysine <=> [Dihydrolipoyllysine-residue succinyltransferase] S-glutaryldihydrolipoyllysine + Thiamin diphosphate (R13167, EC 1.2.4.-). Catalysed by 2-oxoadipate dehydrogenase E1 component: 6612954.
- [Dihydrolipoyllysine-residue succinyltransferase] S-glutaryldihydrolipoyllysine => Enzyme N6-(dihydrolipoyl)lysine + Glutaryl-CoA. Glutaryl-CoA + Enzyme N6-(dihydrolipoyl)lysine <=> CoA + [Dihydrolipoyllysine-residue succinyltransferase] S-glutaryldihydrolipoyllysine (R02571, EC 2.3.1.61). Catalysed by 2-oxoglutarate dehydrogenase E2 component (dihydrolipoamide succinyltransferase): 6606842.
- [Dihydrolipoyllysine-residue succinyltransferase] S-succinyldihydrolipoyllysine => Succinyl-CoA + Enzyme N6-(dihydrolipoyl)lysine. Succinyl-CoA + Enzyme N6-(dihydrolipoyl)lysine <=> CoA + [Dihydrolipoyllysine-residue succinyltransferase] S-succinyldihydrolipoyllysine (R02570, EC 2.3.1.61). Catalysed by 2-oxoglutarate dehydrogenase E2 component (dihydrolipoamide succinyltransferase): 6606842.
- Lipoyl-AMP => Enzyme N6-(lipoyl)lysine. Lipoyl-AMP + Lipoyl-carrier protein E2 <=> Enzyme N6-(lipoyl)lysine + AMP (R12450). Catalysed by lipoyltransferase 1: Lipt1.

## Modules complete in this genome
- Glycine cleavage system (M00621)
- Pyruvate oxidation, pyruvate => acetyl-CoA (M00307)
- Lipoic acid biosynthesis, eukaryotes, octanoyl-ACP => dihydrolipoyl-H (M00882)
- Lipoic acid biosynthesis, animals and bacteria, octanoyl-ACP => dihydrolipoyl-H => dihydrolipoyl-E2 (M00883)
